A KEGG organism pathway
Organism: Methanosarcina barkeri MS (Prokaryotes > Archaea > Methanobacteriota > Methanosarcina)
Derived from the reference map by orthology, which does not show that the pathway is active here.

Genes:
MSBRM_2496: 8-oxoguanine DNA glycosylase [K03660; EC 3.2.2.-, 4.2.99.18]
MSBRM_0066: Endonuclease III [K10773; EC 3.2.2.-, 4.2.99.18]
MSBRM_3133: Endonuclease III [K10773; EC 3.2.2.-, 4.2.99.18]
MSBRM_0115: DNA polymerase sliding clamp protein PCNA [K04802]
MSBRM_3296: Flap structure-specific endonuclease [K04799; EC 3.1.-.-]
MSBRM_1019: ATP-dependent DNA ligase [K10747; EC 6.5.1.1, 6.5.1.6, 6.5.1.7]
MSBRM_2513: Uracil-DNA glycosylase, family 4 [K21929; EC 3.2.2.27]
MSBRM_1571: Exodeoxyribonuclease III [K01142; EC 3.1.11.2]
MSBRM_1967: Endonuclease IV [K01151; EC 3.1.21.2]
MSBRM_1015: Phosphoesterase [K07462; EC 3.1.-.-]
MSBRM_2395: Single-stranded-DNA-specific exonuclease RecJ [K07462; EC 3.1.-.-]
MSBRM_2942: Single-stranded-DNA-specific exonuclease RecJ [K07462; EC 3.1.-.-]

This pathway is Base excision repair - Methanosarcina barkeri MS.
KEGG pathway mby03410
Class: Genetic Information Processing > Replication and repair
